A KEGG organism pathway
Organism: Allorhizobium ampelinum (Prokaryotes > Bacteria > Alphaproteobacteria > Allorhizobium)
The steps and any description are KEGG's general ones. This genome's genes are matched to them by orthology.

Reactions
trans-Cinnamate => cis-3-(3-Carboxyethenyl)-3,5-cyclohexadiene-1,2-diol. trans-Cinnamate + Oxygen + NADH + H+ <=> cis-3-(3-Carboxyethenyl)-3,5-cyclohexadiene-1,2-diol + NAD+ (R06783, EC 1.14.12.19). Catalysed by 3-phenylpropionate/trans-cinnamate dioxygenase ferredoxin reductase component: Avi_1426, Avi_7682.
trans-3-Hydroxycinnamate => trans-2,3-Dihydroxycinnamate. trans-3-Hydroxycinnamate + Oxygen + NADH + H+ <=> trans-2,3-Dihydroxycinnamate + H2O + NAD+ (R06787, EC 1.14.13.127). Catalysed by 3-(3-hydroxy-phenyl)propionate hydroxylase: Avi_5443, Avi_7425.
(3S)-3-Hydroxyadipyl-CoA => 3-Oxoadipyl-CoA. (3S)-3-Hydroxyadipyl-CoA + NAD+ <=> 3-Oxoadipyl-CoA + NADH + H+ (R06941, EC 1.1.1.157). Catalysed by 3-hydroxybutyryl-CoA dehydrogenase: hbdA (Avi_4015).
3-(3-Hydroxyphenyl)propanoic acid => 3-(2,3-Dihydroxyphenyl)propanoate. 3-(3-Hydroxyphenyl)propanoic acid + Oxygen + NADH + H+ <=> 3-(2,3-Dihydroxyphenyl)propanoate + H2O + NAD+ (R06786, EC 1.14.13.127). Catalysed by 3-(3-hydroxy-phenyl)propionate hydroxylase: Avi_5443, Avi_7425.
Phenylpropanoate => cis-3-(Carboxy-ethyl)-3,5-cyclo-hexadiene-1,2-diol. Phenylpropanoate + Oxygen + NADH + H+ <=> cis-3-(Carboxy-ethyl)-3,5-cyclo-hexadiene-1,2-diol + NAD+ (R06782, EC 1.14.12.19). Catalysed by 3-phenylpropionate/trans-cinnamate dioxygenase ferredoxin reductase component: Avi_1426, Avi_7682.
Phenylpyruvate <=> L-Phenylalanine. L-Phenylalanine + 2-Oxoglutarate <=> Phenylpyruvate + L-Glutamate (R00694, EC 2.6.1.1, 2.6.1.9). Catalysed by aspartate aminotransferase: aatA (Avi_3150), aatA (Avi_7660), aatA (Avi_1056); aspartate aminotransferase: Avi_7524; histidinol-phosphate aminotransferase: hisC (Avi_2955), hisC (Avi_4034), hisC (Avi_9607), hisC (Avi_1423).
D-Phenylalanine => Phenylpyruvate. D-Phenylalanine + H2O + Quinone <=> Phenylpyruvate + Ammonia + Hydroquinone (R01374, EC 1.4.5.1). Catalysed by D-amino-acid dehydrogenase: dadA (Avi_6079).
Phenylacetaldehyde <=> Phenylacetic acid. Phenylacetaldehyde + NAD+ + H2O <=> Phenylacetic acid + NADH + H+ (R02536, EC 1.2.1.39). Catalysed by phenylacetaldehyde dehydrogenase: dhaS (Avi_5435).
D-Phenylalanine <=> Phenylpyruvate. D-Phenylalanine + 2-Oxoglutarate <=> Phenylpyruvate + D-Glutamate (R01582, EC 2.6.1.21). Catalysed by D-alanine transaminase: dat (Avi_5914).
2-Phenylacetamide => Phenylacetic acid. 2-Phenylacetamide + H2O <=> Phenylacetic acid + Ammonia (R02540, EC 3.5.1.4). Catalysed by amidase: Avi_7092, gatA (Avi_5271), gatA (Avi_5288).
L-Phenylalanine => N-Acetyl-L-phenylalanine. Acetyl-CoA + L-Phenylalanine <=> CoA + N-Acetyl-L-phenylalanine (R00693, EC 2.3.1.53). Catalysed by L-phenylalanine/L-methionine N-acetyltransferase: Avi_2870.
L-Phenylalanine => 2-Phenylacetamide. L-Phenylalanine + Oxygen <=> 2-Phenylacetamide + CO2 (R00698, EC 1.11.1.21). Catalysed by catalase-peroxidase: katA (Avi_5190).
Phenethylamine <=> Phenylacetaldehyde. Phenethylamine + Oxygen + H2O <=> Phenylacetaldehyde + Ammonia + Hydrogen peroxide (R02613, EC 1.4.3.4). Catalysed by monoamine oxidase: Avi_2873.

Name of this pathway: Phenylalanine metabolism - Allorhizobium ampelinum
KEGG pathway avi00360
Class: Metabolism > Amino acid metabolism
